XMP biosynthesis via de novo pathway in Idiomarina xiamenensis 10-D-4

Class: Purine metabolism. Proteins placed by automatic annotation (unreviewed entries).

Sub-pathway: XMP from IMP
Step 1 of 1: IMP dehydrogenase (EC 1.1.1.205). Genes: guaB (A10D4_02645, K2KET2)
  IMP + NAD(+) + H2O = XMP + NADH + H(+) [RHEA:11708]
